Organism: Trochodendron aralioides
Source: MapMan bin assignment (PLAZA 5.0)

Eta (1):
TAR624G0550

Theta (2):
TAR636G2332, TAR636G2480

Kappa (1):
TAR381G0324

Lambda (1):
TAR371G0117

Subgroup 5 (2):
TAR371G0276 TAR376G0480

Zeta heterodimer (2):
TAR633G0909, TAR362G0399

MapMan bin: DNA damage response > DNA repair polymerase activities
Identifier: 14.2
Parent bin: DNA damage response
Child terms with annotated genes: DNA damage response > DNA repair polymerase activities > DNA polymerase eta (POLH) (1); DNA damage response > DNA repair polymerase activities > DNA polymerase theta (TEB) (2); DNA damage response > DNA repair polymerase activities > DNA polymerase kappa (POLK) (1); DNA damage response > DNA repair polymerase activities > DNA polymerase lambda (POLL) (1); DNA damage response > DNA repair polymerase activities > DNA polymerase (REV1) (2); DNA damage response > DNA repair polymerase activities > DNA polymerase zeta heterodimer (2)
